Alpha-ribazole biosynthesis in Psychrobacter urativorans

Class: Nucleoside biosynthesis. Proteins placed by automatic annotation (unreviewed entries).

Sub-pathway: alpha-ribazole from 5,6-dimethylbenzimidazole
Step 1 of 2: nicotinate-nucleotide--dimethylbenzimidazole phosphoribosyltransferase (EC 2.4.2.21). Genes: cobT (AOC03_11290, A0A0M4TGF7)
  5,6-dimethylbenzimidazole + nicotinate beta-D-ribonucleotide = alpha-ribazole 5'-phosphate + nicotinate + H(+) [RHEA:11196]
